A KEGG organism pathway
Organism: Pectobacterium actinidiae (Prokaryotes > Bacteria > Enterobacteria > Pectobacterium)
The steps and any description are KEGG's general ones. This genome's genes are matched to them by orthology.

[Reaction sequence 1 (genes listed for only part of it)]
1) Pyruvate => (R)-2-Methylmalate. Reaction R07399. No gene is listed for this step.
2) (R)-2-Methylmalate <=> 2-Methylmaleate. (R)-2-Methylmalate <=> 2-Methylmaleate + H2O (R03896, EC 4.2.1.35). Catalysed by 3-isopropylmalate/(R)-2-methylmalate dehydratase large subunit: leuC (M9782_20405); 3-isopropylmalate/(R)-2-methylmalate dehydratase small subunit: leuD (M9782_20410).
3) 2-Methylmaleate <=> D-erythro-3-Methylmalate. 2-Methylmaleate + H2O <=> D-erythro-3-Methylmalate (R03898, EC 4.2.1.35). Catalysed by 3-isopropylmalate/(R)-2-methylmalate dehydratase large subunit: leuC; 3-isopropylmalate/(R)-2-methylmalate dehydratase small subunit: leuD.
4) D-erythro-3-Methylmalate <=> 2-Oxobutanoate. 2-Oxobutanoate + CO2 + NADH + H+ <=> D-erythro-3-Methylmalate + NAD+ (R00994, EC 1.1.1.85). Catalysed by 3-isopropylmalate dehydrogenase: leuB (M9782_20400).

[Further reactions]
* Pyruvate => Parapyruvate. Parapyruvate <=> 2 Pyruvate (R00008, EC 4.1.3.17). Catalysed by 4-hydroxy-4-methyl-2-oxoglutarate aldolase: M9782_06790.
* Pyruvate => (S)-2-Acetolactate. (S)-2-Acetolactate + CO2 <=> 2 Pyruvate (R00226, EC 2.2.1.6). Catalysed by acetolactate synthase I/II/III large subunit: ilvG (M9782_00860), alsS (M9782_05695), M9782_15435, ilvI (M9782_20385), ilvB (M9782_20475); acetolactate synthase I/III small subunit: ilvN (M9782_20380), ilvN (M9782_20480); acetolactate synthase II small subunit: ilvM (M9782_00855).
* (S)-2-Acetolactate => (R)-Acetoin. (S)-2-Acetolactate <=> (R)-Acetoin + CO2 (R02948, EC 4.1.1.5). Catalysed by acetolactate decarboxylase: budA (M9782_05690).
* Itaconate <=> Itaconyl-CoA. ATP + Itaconate + CoA <=> ADP + Orthophosphate + Itaconyl-CoA (R02404, EC 6.2.1.5). Catalysed by succinyl-CoA synthetase alpha subunit: sucD (M9782_08790); succinyl-CoA synthetase beta subunit: sucC (M9782_08785).

Name of this pathway: C5-Branched dibasic acid metabolism - Pectobacterium actinidiae
KEGG pathway pacb00660
Class: Metabolism > Carbohydrate metabolism
